One subsystem of Pcarneum (Penicillium-GEMs), a genome-scale metabolic model of Penicillium carneum: 4 reactions and 4 genes.
The model file names no subsystems; reactions are grouped by the subsystem or pathway that their identifiers have in BiGG, VMH, KEGG or MetaCyc, so a group may be only a fragment of its pathway.

- beta-nicotinamide D-ribonucleotide + H2O => phosphate + 1-(beta-D ribofuranosyl)nicotinamide in the CCO-CYTOSOL. no name ENZRXN-8583, encoded by PcarLCP05634S0017-2g00626.
- H2O + 1-(beta-D ribofuranosyl)nicotinamide => nicotinamide + H+ + D-ribofuranose in the CCO-CYTOSOL. nicotinamide-beta-riboside hydrolase, encoded by PcarLCP05634S0437-1g07236.
- nicotinate + H+ + D-ribulose 1-phosphate => beta-D-ribosylnicotinate + phosphate in the CCO-CYTOSOL. no name RXN-8442, encoded by PcarLCP05634S0428-1g07158.
- ATP + beta-D-ribosylnicotinate => H+ + beta-nicotinate D-ribonucleotide + ADP in the CCO-CYTOSOL. no name ENZRXN-19862, encoded by PcarLCP05634S0069-4g02103.

Subsystem: pyridine nucleotide cycling (plants)